Organism: Drosophila melanogaster
Source: FlyCyc (gene list; steps from MetaCyc) (computationally predicted pathway/genome database)
The source copy stores no step order; order and directions below are inferred from shared metabolites.

Reactions in order:
1. sphingosine 1-phosphate + H2O => sphingosine + phosphate
   follows step 3
2. an N-acylsphingosine + H2O => sphingosine + a fatty acid (EC 3.5.1.23)
3. sphingosine + ATP <=> H+ + sphingosine 1-phosphate + ADP (EC 2.7.1.91)
   follows step 1
4. sphingosine 1-phosphate => (2E)-hexadecenal + O-phosphoethanolamine (EC 4.3.2.-)
5. (2E)-hexadecenal + NAD+ + H2O => (2E)-hexadecenoate + NADH + 2 H+ (EC 1.2.1.3)
6. (2E)-hexadecenoate + coenzyme A + ATP => (2E)-hexadec-2-enoyl-CoA + diphosphate + AMP (EC 6.2.1.3)
7. (2E)-hexadec-2-enoyl-CoA + NADPH + H+ => palmitoyl-CoA + NADP+ (EC 1.3.1.8)
8. NADP+ + hexadecanal <=> H+ + NADPH + (2E)-hexadecenal (EC 1.3.1.27)
   follows step 4
9. hexadecanal + NAD+ + H2O => palmitate + NADH + 2 H+ (EC 1.2.1.3)
10. palmitate + coenzyme A + ATP => palmitoyl-CoA + diphosphate + AMP (EC 6.2.1.3)

Genes (2): CDase, bwa

Pathway name: sphingosine and sphingosine-1-phosphate metabolism

Identifier: PWY3DJ-11470
Synonyms: ceramide degradation
Pathway class: Ceramide and Sphingolipid Recycling and Degradation
Expected taxonomic range: Opisthokonta
References: PMID 12531549, 8086039, 15258913, 2187537

Summary (from the reference record of this pathway):
In this pathway, ceramides, the breakdown products of sphingomyelins, are metabolized by ceramidase to generate sphingosine, which has been shown to be produced during the early stages of apoptosis. Sphingosine itself is capable of inducing apoptosis when added exogenously to many cell types [PMID 12531549].

Sphingosine phosphorylation produces sphingosine 1-phosphate (S1P), a sphingolipid that regulates cell migration, survival, differentiation, angiogenesis, and development. S1P has been shown to activate an extracellular signaling pathway mediated through a family of specific G protein-coupled receptors. However, evidence indicates that S1P also mediates effects through a receptor-independent mechanism by functioning as a second messenger within cells.

Intracellular sphingosine 1-phosphate levels are regulated primarily by three highly conserved enzymes: sphingosine kinase (SPHK), which catalyzes the phosphorylation of sphingosine, sphingosine-1-phosphate phosphatase (S1PP), which reverses the former reaction, and sphingosine phosphate lyase (SPL), a PLP-dependent enzyme that catalyzes the essentially irreversible cleavage of S1P at the C2-3 carbon-carbon bond, yielding O-phosphoethanolamine and a long-chain aldehyde [PMID 15258913].
